A KEGG organism pathway
Organism: Neisseria wadsworthii (Prokaryotes > Bacteria > Betaproteobacteria > Neisseria)
Projected from a reference pathway through KEGG orthologs, so not all of it need apply to this organism.

## Reaction sequence 1
1. L-Arginine => Agmatine. L-Arginine <=> Agmatine + CO2 (R00566, EC 4.1.1.19). Catalysed by arginine decarboxylase: speA (H3L96_02035).
2. Agmatine => Putrescine. Agmatine + H2O <=> Putrescine + Urea (R01157, EC 3.5.3.11). Catalysed by agmatinase: speB (H3L96_07235).
3. New starting compound: S-Adenosyl-L-methionine => S-Adenosylmethioninamine. S-Adenosyl-L-methionine + H+ <=> S-Adenosylmethioninamine + CO2 (R00178, EC 4.1.1.50). Catalysed by S-adenosylmethionine decarboxylase: speD (H3L96_02130).
4. S-Adenosylmethioninamine + Putrescine => Spermidine. S-Adenosylmethioninamine + Putrescine <=> 5'-Methylthioadenosine + Spermidine (R01920, EC 2.5.1.16). Catalysed by spermidine synthase: H3L96_02150, H3L96_06970.

## Reaction sequence 2
1. L-Glutamate => L-Glutamyl 5-phosphate. ATP + L-Glutamate <=> ADP + L-Glutamyl 5-phosphate (R00239, EC 2.7.2.11). Catalysed by glutamate 5-kinase: H3L96_04975.
2. L-Glutamyl 5-phosphate => L-Glutamate 5-semialdehyde. L-Glutamate 5-semialdehyde + Orthophosphate + NADP+ <=> L-Glutamyl 5-phosphate + NADPH + H+ (R03313, EC 1.2.1.41). Catalysed by glutamate-5-semialdehyde dehydrogenase: H3L96_06425.
3. L-Glutamate 5-semialdehyde <=> (S)-1-Pyrroline-5-carboxylate. L-Glutamate 5-semialdehyde <=> (S)-1-Pyrroline-5-carboxylate + H2O (R03314). Non-enzymatic.
4. (S)-1-Pyrroline-5-carboxylate <=> L-Proline. L-Proline + NADP+ <=> (S)-1-Pyrroline-5-carboxylate + NADPH + H+ (R01251, EC 1.5.1.2). Catalysed by pyrroline-5-carboxylate reductase: H3L96_02960.

## Reaction sequence 3
1. L-Proline => (S)-1-Pyrroline-5-carboxylate. L-Proline + Quinone <=> (S)-1-Pyrroline-5-carboxylate + Hydroquinone (R01253, EC 1.5.5.2). Catalysed by RHH-type transcriptional regulator, proline utilization regulon repressor / proline dehydrogenase / delta 1-pyrroline-5-carboxylate dehydrogenase: putA (H3L96_10605).
2. (S)-1-Pyrroline-5-carboxylate <=> L-Glutamate 5-semialdehyde. L-Glutamate 5-semialdehyde <=> (S)-1-Pyrroline-5-carboxylate + H2O (R03314). Non-enzymatic.
3. L-Glutamate 5-semialdehyde => L-Glutamate. L-Glutamate 5-semialdehyde + NADP+ + H2O <=> L-Glutamate + NADPH + H+ (R13148, EC 1.2.1.88). Catalysed by RHH-type transcriptional regulator, proline utilization regulon repressor / proline dehydrogenase / delta 1-pyrroline-5-carboxylate dehydrogenase: putA.

## Further reactions
- N4-Acetylaminobutanal => 4-Acetamidobutanoate. N4-Acetylaminobutanal + NAD+ + H2O <=> 4-Acetamidobutanoate + NADH + H+ (R05050, EC 1.2.1.3). Catalysed by aldehyde dehydrogenase (NAD+): H3L96_06235.
- gamma-Glutamyl-gamma-aminobutyraldehyde => 4-(L-gamma-Glutamylamino)butanoate. gamma-Glutamyl-gamma-aminobutyraldehyde + NAD+ + H2O <=> 4-(L-gamma-Glutamylamino)butanoate + NADH + H+ (R07417, EC 1.2.1.99). Catalysed by 4-(gamma-glutamylamino)butanal dehydrogenase: H3L96_05215.
- gamma-Glutamyl-gamma-aminobutyraldehyde => 4-(L-gamma-Glutamylamino)butanoate. gamma-Glutamyl-gamma-aminobutyraldehyde + NADP+ + H2O <=> 4-(L-gamma-Glutamylamino)butanoate + NADPH + H+ (R07418, EC 1.2.1.99). Catalysed by 4-(gamma-glutamylamino)butanal dehydrogenase: H3L96_05215.
- (S)-1-Pyrroline-5-carboxylate <=> L-Proline. L-Proline + NAD+ <=> (S)-1-Pyrroline-5-carboxylate + NADH + H+ (R01248, EC 1.5.1.2). Catalysed by pyrroline-5-carboxylate reductase: H3L96_02960.
- 4-Aminobutyraldehyde => 4-Aminobutanoate. 4-Aminobutyraldehyde + NADP+ + H2O <=> 4-Aminobutanoate + NADPH + H+ (R01986, EC 1.2.1.3). Catalysed by aldehyde dehydrogenase (NAD+): H3L96_06235.
- 4-Aminobutyraldehyde => 4-Aminobutanoate. 4-Aminobutyraldehyde + NAD+ + H2O <=> 4-Aminobutanoate + NADH + H+ (R02549, EC 1.2.1.3). Catalysed by aldehyde dehydrogenase (NAD+): H3L96_06235.
- Spermidine => 4-Aminobutyraldehyde. Spermidine + Oxygen + H2O <=> 1,3-Diaminopropane + 4-Aminobutyraldehyde + Hydrogen peroxide (R01914, EC 1.5.99.6). Catalysed by spermidine dehydrogenase: H3L96_00440.
- Spermidine => 4-Aminobutyraldehyde. Spermidine + Acceptor + H2O <=> 1,3-Diaminopropane + 4-Aminobutyraldehyde + Reduced acceptor (R01915, EC 1.5.99.6). Catalysed by spermidine dehydrogenase: H3L96_00440.
- L-Glutamate 5-semialdehyde => L-Glutamate. L-Glutamate 5-semialdehyde + NAD+ + H2O <=> L-Glutamate + NADH + H+ (R00245, EC 1.2.1.88). Catalysed by RHH-type transcriptional regulator, proline utilization regulon repressor / proline dehydrogenase / delta 1-pyrroline-5-carboxylate dehydrogenase: putA.
- (S)-1-Pyrroline-5-carboxylate => L-Glutamate. (S)-1-Pyrroline-5-carboxylate + NAD+ + 2 H2O <=> L-Glutamate + NADH + H+ (R00707, EC 1.2.1.88). Catalysed by RHH-type transcriptional regulator, proline utilization regulon repressor / proline dehydrogenase / delta 1-pyrroline-5-carboxylate dehydrogenase: putA.
- L-1-Pyrroline-3-hydroxy-5-carboxylate => Hydroxyproline. Hydroxyproline + NAD+ <=> L-1-Pyrroline-3-hydroxy-5-carboxylate + NADH + H+ (R03291, EC 1.5.1.2). Catalysed by pyrroline-5-carboxylate reductase: H3L96_02960.
- L-1-Pyrroline-3-hydroxy-5-carboxylate => Hydroxyproline. Hydroxyproline + NADP+ <=> L-1-Pyrroline-3-hydroxy-5-carboxylate + NADPH + H+ (R03293, EC 1.5.1.2). Catalysed by pyrroline-5-carboxylate reductase: H3L96_02960.
- L-4-Hydroxyglutamate semialdehyde => L-erythro-4-Hydroxyglutamate. L-erythro-4-Hydroxyglutamate + NADH + H+ <=> L-4-Hydroxyglutamate semialdehyde + NAD+ + H2O (R05051, EC 1.2.1.88). Catalysed by RHH-type transcriptional regulator, proline utilization regulon repressor / proline dehydrogenase / delta 1-pyrroline-5-carboxylate dehydrogenase: putA.
- L-erythro-4-Hydroxyglutamate => (4R)-4-Hydroxy-2-oxoglutarate. L-erythro-4-Hydroxyglutamate + 2-Oxoglutarate <=> (4R)-4-Hydroxy-2-oxoglutarate + L-Glutamate (R05052, EC 2.6.1.1). Catalysed by aspartate aminotransferase: H3L96_10395.
- L-1-Pyrroline-3-hydroxy-5-carboxylate => L-erythro-4-Hydroxyglutamate. L-1-Pyrroline-3-hydroxy-5-carboxylate + NAD+ + 2 H2O <=> L-erythro-4-Hydroxyglutamate + NADH + H+ (R04444, EC 1.2.1.88). Catalysed by RHH-type transcriptional regulator, proline utilization regulon repressor / proline dehydrogenase / delta 1-pyrroline-5-carboxylate dehydrogenase: putA.
- L-1-Pyrroline-3-hydroxy-5-carboxylate => L-erythro-4-Hydroxyglutamate. L-1-Pyrroline-3-hydroxy-5-carboxylate + NADP+ + 2 H2O <=> L-erythro-4-Hydroxyglutamate + NADPH + H+ (R04445, EC 1.2.1.88). Catalysed by RHH-type transcriptional regulator, proline utilization regulon repressor / proline dehydrogenase / delta 1-pyrroline-5-carboxylate dehydrogenase: putA.
- Peptide => L-Proline. Peptide + H2O <=> L-Proline + Peptide (R00135, EC 3.4.11.5). Catalysed by proline iminopeptidase: pip (H3L96_10370).

This pathway is Arginine and proline metabolism - Neisseria wadsworthii.
KEGG pathway nwd00330
Class: Metabolism > Amino acid metabolism

## Modules complete in this genome
- Polyamine biosynthesis, arginine => agmatine => putrescine => spermidine (M00133)
- Proline biosynthesis, glutamate => proline (M00015)
- Proline degradation, proline => glutamate (M00970)
